EMBL GEMs Bacillus anthracis str Sterne: Transport, extracellular
Organism: Bacillus anthracis str Sterne
55 reactions and 54 genes.
The model file names no subsystems; reactions are grouped by the subsystem or pathway that their identifiers have in BiGG, VMH, KEGG or MetaCyc, so a group may be only a fragment of its pathway.

1. 4 aminobutyrate reversible transport in via proton symport
   4-Aminobutanoate [extracellular space] + H+ [extracellular space] <-> 4-Aminobutanoate [cytosol] + H+ [cytosol]
   Genes: YP_029823.1

2. Acetoacetate transport via proton symport
   Acetoacetate [extracellular space] + H+ [extracellular space] <-> Acetoacetate [cytosol] + H+ [cytosol]
   Genes: YP_029367.1

3. Acetaldehyde reversible transport
   Acetaldehyde [extracellular space] <-> Acetaldehyde [cytosol]
   Genes: none (spontaneous)

4. N-acetylneuraminate proton symport
   N-Acetylneuraminate [extracellular space] + H+ [extracellular space] -> N-Acetylneuraminate [cytosol] + H+ [cytosol]
   Genes: YP_029065.1 or YP_031534.1

5. 2 oxoglutarate reversible transport via symport
   2-Oxoglutarate [extracellular space] + H+ [extracellular space] <-> 2-Oxoglutarate [cytosol] + H+ [cytosol]
   Genes: YP_028592.1

6. L alanine reversible transport via proton symport
   L-Alanine [extracellular space] + H+ [extracellular space] <-> L-Alanine [cytosol] + H+ [cytosol]
   Genes: YP_026882.1 or YP_028478.1 or YP_031165.1

7. Alanine-Sodium symporter
   L-Alanine [extracellular space] + Sodium [extracellular space] -> L-Alanine [cytosol] + Sodium [cytosol]
   Genes: YP_028478.1

8. D arabinose reversible transport
   D Arabinose [extracellular space] <-> D Arabinose [cytosol]

9. L arganine reversible transport via proton symport
   L-Arginine [extracellular space] + H+ [extracellular space] -> L-Arginine [cytosol] + H+ [cytosol]
   Genes: YP_026873.1 or YP_026887.1 or YP_027055.1 or YP_029044.1

10. L-asparate transport via proton symport (3 H)
   L-Aspartate [extracellular space] + 3 H+ [extracellular space] -> L-Aspartate [cytosol] + 3 H+ [cytosol]
   Genes: YP_026644.1

11. Butyrate transport via proton symport, reversible
   Butyrate (n-C4:0) [extracellular space] + H+ [extracellular space] <-> Butyrate (n-C4:0) [cytosol] + H+ [cytosol]
   Genes: YP_029367.1

12. Benzoate transport (diffusion)
   Benzoate [extracellular space] <-> Benzoate [cytosol]
   Genes: none (spontaneous)

13. Lysine/Cadaverine antiporter
   1,5-Diaminopentane [cytosol] + H+ [extracellular space] + L-Lysine [extracellular space] -> H+ [cytosol] + L-Lysine [cytosol] + 1,5-Diaminopentane [extracellular space]

14. CO2 transporter via diffusion
   CO2 [extracellular space] <-> CO2 [cytosol]
   Genes: none (spontaneous)

15. Cytidine transport in via sodium symport
   Cytidine [extracellular space] + Sodium [extracellular space] -> Cytidine [cytosol] + Sodium [cytosol]
   Genes: YP_026597.1

16. Deoxyadenosine transport in via proton symport
   Deoxyadenosine [extracellular space] + H+ [extracellular space] -> Deoxyadenosine [cytosol] + H+ [cytosol]
   Genes: YP_031163.1

17. Deoxycytidine transport in via proton symport
   Deoxycytidine [extracellular space] + H+ [extracellular space] -> Deoxycytidine [cytosol] + H+ [cytosol]
   Genes: YP_028019.1 or YP_029038.1 or YP_031163.1 or YP_031324.1

18. D lactate transport via proton symport
   H+ [extracellular space] + D-Lactate [extracellular space] <-> H+ [cytosol] + D-Lactate [cytosol]
   Genes: YP_027435.1 or YP_031316.1

19. Deoxyribose transport via ABC system
   ATP [cytosol] + H2O [cytosol] + Deoxyribose [extracellular space] -> ADP [cytosol] + H+ [cytosol] + Phosphate [cytosol] + Deoxyribose [cytosol]
   Genes: YP_026910.1 and YP_026911.1 and YP_026912.1 and YP_026913.1

20. Deoxyuridine transport in via proton symport
   Deoxyuridine [extracellular space] + H+ [extracellular space] -> Deoxyuridine [cytosol] + H+ [cytosol]
   Genes: YP_031163.1

21. Ethanolamine transport via diffusion  extracellular
   Ethanolamine [extracellular space] <-> Ethanolamine [cytosol]

22. Fumarate transport via proton symport (3 H)
   Fumarate [extracellular space] + 3 H+ [extracellular space] -> Fumarate [cytosol] + 3 H+ [cytosol]
   Genes: YP_026644.1

23. D-glucose transport in via proton symport
   D-Glucose [extracellular space] + H+ [extracellular space] -> D-Glucose [cytosol] + H+ [cytosol]
   Genes: YP_029301.1

24. Glycolate transport via proton symport, reversible
   Glycolate [extracellular space] + H+ [extracellular space] <-> Glycolate [cytosol] + H+ [cytosol]
   Genes: YP_027435.1 or YP_031316.1

25. Glycerol transport via channel
   Glycerol [cytosol] <-> Glycerol [extracellular space]
   Genes: YP_027233.1

26. Glycine reversible transport via proton symport
   Glycine [extracellular space] + H+ [extracellular space] <-> Glycine [cytosol] + H+ [cytosol]
   Genes: YP_028478.1 or YP_029519.1

27. Guanine reversible transport via proton symport
   Guanine [extracellular space] + H+ [extracellular space] -> Guanine [cytosol] + H+ [cytosol]
   Genes: YP_026539.1 or YP_026987.1

28. H2O transport via diffusion
   H2O [extracellular space] <-> H2O [cytosol]
   Genes: YP_030649.1 (can also be spontaneous)

29. H2St
   Hydrogen sulfide [extracellular space] <-> Hydrogen sulfide [cytosol]
   Genes: none (spontaneous)

30. Hypoxanthine reversible transport via proton symport
   H+ [extracellular space] + Hypoxanthine [extracellular space] -> H+ [cytosol] + Hypoxanthine [cytosol]
   Genes: YP_026539.1 or YP_026987.1

31. Potassium reversible transport  via proton symport
   H+ [extracellular space] + Potassium [extracellular space] -> H+ [cytosol] + Potassium [cytosol]
   Genes: YP_029510.1 or YP_030138.1 or (YP_027502.1 and YP_030138.1) or (YP_027570.1 and YP_031153.1)

32. L lactate reversible transport via proton symport
   H+ [extracellular space] + L-Lactate [extracellular space] <-> H+ [cytosol] + L-Lactate [cytosol]
   Genes: YP_027435.1 or YP_031316.1

33. L lysine reversible transport via proton symport
   H+ [extracellular space] + L-Lysine [extracellular space] -> H+ [cytosol] + L-Lysine [cytosol]
   Genes: YP_029120.1

34. Malate transport via proton symport (3 H)
   3 H+ [extracellular space] + L-Malate [extracellular space] -> 3 H+ [cytosol] + L-Malate [cytosol]
   Genes: YP_026644.1

35. D mannose transport in via proton symport
   H+ [extracellular space] + D-Mannose [extracellular space] -> H+ [cytosol] + D-Mannose [cytosol]
   Genes: YP_029301.1

36. Sodium proton antiporter  HNA is 11
   Sodium [cytosol] + H+ [extracellular space] -> H+ [cytosol] + Sodium [extracellular space]
   Genes: YP_026942.1 or YP_027612.1 or YP_030280.1 or YP_031152.1

37. Sodium proton antiporter (H:NA is 1.5)
   2 Sodium [cytosol] + 3 H+ [extracellular space] -> 3 H+ [cytosol] + 2 Sodium [extracellular space]
   Genes: YP_030262.1

38. Ammonia reversible transport
   Ammonium [extracellular space] <-> Ammonium [cytosol]
   Genes: YP_027349.1 (can also be spontaneous)

39. NMN permease
   NMN [extracellular space] -> NMN [cytosol]
   Genes: YP_026484.1

40. NO transport (diffusion)
   Nitric oxide [extracellular space] <-> Nitric oxide [cytosol]

41. O2 transport  diffusion
   O2 [extracellular space] <-> O2 [cytosol]
   Genes: none (spontaneous)

42. Phosphate reversible transport via symport
   H+ [extracellular space] + Phosphate [extracellular space] <-> H+ [cytosol] + Phosphate [cytosol]
   Genes: YP_027630.1

43. Pantothenate reversible transport via proton symport
   H+ [extracellular space] + (R)-Pantothenate [extracellular space] <-> H+ [cytosol] + (R)-Pantothenate [cytosol]
   Genes: YP_027785.1

44. Pantothenate sodium symporter
   Sodium [extracellular space] + (R)-Pantothenate [extracellular space] <-> Sodium [cytosol] + (R)-Pantothenate [cytosol]
   Genes: YP_029603.1

45. L proline reversible transport via proton symport
   H+ [extracellular space] + L-Proline [extracellular space] <-> H+ [cytosol] + L-Proline [cytosol]
   Genes: YP_026936.1 or YP_026951.1 or YP_027425.1 or YP_029691.1

46. Na+/Proline-L symporter
   Sodium [extracellular space] + L-Proline [extracellular space] -> Sodium [cytosol] + L-Proline [cytosol]
   Genes: YP_029691.1

47. Putrescine/ornithine antiporter
   Ornithine [cytosol] + Putrescine [extracellular space] <-> Putrescine [cytosol] + Ornithine [extracellular space]
   Genes: YP_031128.1

48. Spermidine transport out via proton antiport
   Spermidine [cytosol] + H+ [extracellular space] -> H+ [cytosol] + Spermidine [extracellular space]
   Genes: YP_027071.1

49. Succintate transport via proton symport (3 H)
   3 H+ [extracellular space] + Succinate [extracellular space] -> 3 H+ [cytosol] + Succinate [cytosol]
   Genes: YP_026644.1

50. Succinate transport via proton symport
   H+ [extracellular space] + Succinate [extracellular space] <-> H+ [cytosol] + Succinate [cytosol]
   Genes: YP_026644.1 or YP_029637.1

51. Thymidine transport in via sodium symport
   Sodium [extracellular space] + Thymidine [extracellular space] -> Sodium [cytosol] + Thymidine [cytosol]
   Genes: YP_026597.1

52. Thiamine transport in via proton symport
   H+ [extracellular space] + Thiamin [extracellular space] -> H+ [cytosol] + Thiamin [cytosol]

53. Urea transport via facilitate diffusion
   Urea [extracellular space] <-> Urea [cytosol]
   Genes: YP_031539.1

54. Uridine transport in via proton symport
   H+ [extracellular space] + Uridine [extracellular space] -> H+ [cytosol] + Uridine [cytosol]
   Genes: YP_028019.1 or YP_029038.1 or YP_031163.1 or YP_031324.1

55. Uridine transport in via sodium symport
   Sodium [extracellular space] + Uridine [extracellular space] -> Sodium [cytosol] + Uridine [cytosol]
   Genes: YP_026597.1

Genes: YP_029823.1, YP_029367.1, YP_029065.1, YP_031534.1, YP_028592.1, YP_026882.1, YP_028478.1, YP_031165.1, YP_026873.1, YP_026887.1, YP_027055.1, YP_029044.1, YP_026644.1, YP_026597.1, YP_031163.1, YP_028019.1, YP_029038.1, YP_031324.1, YP_027435.1, YP_031316.1, YP_026910.1, YP_026911.1, YP_026912.1, YP_026913.1, YP_029301.1, YP_027233.1, YP_029519.1, YP_026539.1, YP_026987.1, YP_030649.1, YP_029510.1, YP_030138.1, YP_027502.1, YP_027570.1, YP_031153.1, YP_029120.1, YP_026942.1, YP_027612.1, YP_030280.1, YP_031152.1, YP_030262.1, YP_027349.1, YP_026484.1, YP_027630.1, YP_027785.1, YP_029603.1, YP_026936.1, YP_026951.1, YP_027425.1, YP_029691.1, YP_031128.1, YP_027071.1, YP_029637.1, YP_031539.1